Organism: Triticum dicoccoides
Source: MapMan bin assignment (PLAZA 5.0)

Genes assigned to this bin (2):
- TRIDC6BG025140
- TRIDC6AG019120

MapMan bin: Coenzyme metabolism > biotin biosynthesis > biotin:protein ligase
Identifier: 7.6.4
Parent bin: Coenzyme metabolism > biotin biosynthesis
